A KEGG organism pathway
Organism: Solenopsis invicta (red fire ant) (Eukaryotes > Animals > Insects > Hymenoptera)
Derived from the reference map by orthology, which does not show that the pathway is active here.

Reaction sequence 1 (genes listed for only part of it):
1) D-Glucose 1-phosphate => UDP-glucose. UTP + D-Glucose 1-phosphate <=> Diphosphate + UDP-glucose (R00289, EC 2.7.7.9). Catalysed by UTP--glucose-1-phosphate uridylyltransferase: UGP (105202712).
2) UDP-glucose => UDP-glucuronate. UDP-glucose + H2O + 2 NAD+ <=> UDP-glucuronate + 2 NADH + 2 H+ (R00286, EC 1.1.1.22). Catalysed by UDPglucose 6-dehydrogenase: sgl (105193382).
3) UDP-glucuronate <=> beta-D-Glucuronoside. UDP-glucuronate + ROH <=> UDP + beta-D-Glucuronoside (R01383, EC 2.4.1.17). Catalysed by glucuronosyltransferase: 105193456, 105196490, 105197697, 105198755, 105199864, 105200780, 105200783, 105200784, 105201312, 105201745, 105203837, 105204703, Ugt50B3 (105207961), 120356776, 120357471.
4) beta-D-Glucuronoside => D-Glucuronate. H2O + beta-D-Glucuronoside <=> D-Glucuronate + Alcohol (R01478, EC 3.2.1.31). Catalysed by beta-glucuronidase: 105199223.
5) D-Glucuronate <=> L-Gulonate. L-Gulonate + NADP+ <=> D-Glucuronate + NADPH + H+ (R01481, EC 1.1.1.2). Catalysed by alcohol dehydrogenase (NADP+): 105196317, 105196318.
6) L-Gulonate <=> L-Gulono-1,4-lactone. Reaction R02933. No gene is listed for this step.
7) L-Gulono-1,4-lactone => Ascorbate. Reaction R03184 then R00647 or R10053. No gene is listed for this step.

Further reactions:
* myo-Inositol => D-Glucuronate. myo-Inositol + Oxygen <=> D-Glucuronate + H2O (R01184, EC 1.13.99.1). Catalysed by inositol oxygenase: Miox (105195194).
* UDP-glucuronate => D-Glucuronate. UDP-glucuronate + H2O <=> UDP + D-Glucuronate (R08615, EC 2.4.1.17). Catalysed by glucuronosyltransferase: 105193456, 105196490, 105197697, 105198755, 105199864, 105200780, 105200783, 105200784, 105201312, 105201745, 105203837, 105204703, Ugt50B3, 120356776, 120357471.
* D-Glucuronolactone <=> D-Glucarate. D-Glucuronolactone + NAD+ + 2 H2O <=> D-Glucarate + NADH + H+ (R02957, EC 1.2.1.3). Catalysed by aldehyde dehydrogenase (NAD+): 105192904, Aldh (105197432); aldehyde dehydrogenase family 7 member A1: 105195464, 105206389, 120356859.
* 2,5-Dioxopentanoate <=> 2-Oxoglutarate. 2,5-Dioxopentanoate + NADP+ + H2O <=> 2-Oxoglutarate + NADPH + H+ (R00264, EC 1.2.1.3). Catalysed by aldehyde dehydrogenase (NAD+): 105192904, Aldh.

Name of this pathway: Ascorbate and aldarate metabolism - Solenopsis invicta (red fire ant)
KEGG pathway soc00053
Class: Metabolism > Carbohydrate metabolism
